A KEGG organism pathway
Organism: Morus notabilis (Eukaryotes > Plants > Eudicots > Mulberry family)
The steps and any description are KEGG's general ones. This genome's genes are matched to them by orthology.
Only part of this genome's gene assignments is listed here.

Genes:
- 21406722: uncharacterized protein LOC21406722 isoform X1 [K01190; EC 3.2.1.23]
- 21388683: probable alpha-mannosidase At5g13980 isoform X1 [K01191; EC 3.2.1.24]
- 21392040: alpha-mannosidase At3g26720 [K01191; EC 3.2.1.24]
- 21392044: probable alpha-mannosidase At5g13980 [K01191; EC 3.2.1.24]
- 21409309: alpha-mannosidase [K01191; EC 3.2.1.24]
- 21396140: alpha-L-fucosidase 1 [K01206; EC 3.2.1.51]
- 21403512: alpha-L-fucosidase 1 [K01206; EC 3.2.1.51]
- 21390354: cytosolic endo-beta-N-acetylglucosaminidase 1 [K01227; EC 3.2.1.96]
- 21392743: probable isoaspartyl peptidase\/L-asparaginase 3 isoform X1 [K01444; EC 3.5.1.26]
- 21388590: beta-galactosidase 17 [K12309; EC 3.2.1.23]
- 21387269: beta-hexosaminidase 3 [K12373; EC 3.2.1.52]
- 21388111: beta-hexosaminidase 2 [K12373; EC 3.2.1.52]
- 21408118: beta-hexosaminidase 1 [K12373; EC 3.2.1.52]
- 21385092: alpha-L-fucosidase 2 [K15923; EC 3.2.1.51]
- 21385620: alpha-L-fucosidase 2 [K15923; EC 3.2.1.51]
- 21393381: non-lysosomal glucosylceramidase [K17108; EC 3.2.1.45]
- 21394234: non-lysosomal glucosylceramidase [K17108; EC 3.2.1.45]
- 21408202: non-lysosomal glucosylceramidase [K17108; EC 3.2.1.45]

Name of this pathway: Other glycan degradation - Morus notabilis
KEGG pathway mnt00511
Class: Metabolism > Glycan biosynthesis and metabolism
